# AA85G00014 targets

Organism: Aethionema arabicum
Source: PlantRegMap
Method: promoter scan with the factor's binding motif, no further support

Genes with the motif in their promoter (332):
AA102G00118, AA102G00275, AA102G00305, AA102G00340, AA102G00341, AA103G00013, AA105G00009, AA105G00030, AA105G00031, AA109G00009, AA10G00097, AA10G00165, AA10G00241, AA10G00345, AA10G00379, AA10G00423, AA10G00447, AA112G00012, AA116G00007, AA116G00011, AA119G00001, AA119G00015, AA11G00019, AA11G00107, AA120G00004,
AA123G00164, AA124G00019, AA124G00021, AA12G00024, AA12G00144, AA12G00224, AA131G00055, AA135G00007, AA1379G00002, AA13G00018, AA13G00022, AA13G00040, AA13G00102, AA140G00013, AA147G00004, AA148G00005, AA148G00006, AA14G00101, AA154G00010, AA15G00017, AA15G00183, AA168G00040, AA16G00032, AA16G00095, AA16G00135,
AA17G00033, AA17G00091, AA18G00038, AA18G00039, AA18G00079, AA18G00096, AA1987G00001, AA198G00001, AA19G00054, AA19G00057, AA19G00214, AA19G00227, AA19G00359, AA1G00016, AA205G00007, AA215G00003, AA218G00002, AA21G00026, AA21G00034, AA21G00035, AA21G00060, AA21G00089, AA21G00102, AA21G00232, AA21G00291,
AA21G00327, AA21G00456, AA22G00040, AA22G00093, AA22G00105, AA22G00106, AA23G00044, AA23G00075, AA23G00088, AA246G00003, AA246G00013, AA24G00045, AA255G00008, AA2583G00001, AA25G00023, AA25G00038, AA25G00087, AA25G00140, AA262G00003, AA263G00008, AA268G00004, AA26G00080, AA26G00221, AA26G00421, AA26G00487,
AA26G00526, AA26G00709, AA26G00721, AA26G00824, AA281G00002, AA287G00003, AA296G00004, AA29G00008, AA29G00112, AA29G00162, AA29G00201, AA2G00117, AA2G00118, AA30G00138, AA30G00212, AA31G00048, AA31G00095, AA31G00218, AA31G00356, AA31G00387, AA31G00511, AA31G00607, AA31G00647, AA31G00666, AA31G00801,
AA31G00846, AA31G00849, AA31G00863, AA324G00005, AA32G00319, AA32G00334, AA32G00381, AA32G00403, AA32G00416, AA32G00467, AA32G00529, AA32G00534, AA32G00541, AA32G00814, AA32G00815, AA32G00816, AA32G00817, AA32G00818, AA32G00819, AA32G00972, AA32G01057, AA32G01071, AA32G01072, AA32G01134, AA33G00046,
AA33G00153, AA33G00159, AA33G00170, AA33G00171, AA33G00172, AA33G00186, AA33G00207, AA33G00230, AA33G00247, AA33G00296, AA33G00301, AA341G00001, AA370G00002, AA371G00009, AA375G00006, AA37G00167, AA38G00014, AA38G00017, AA38G00070, AA39G00051, AA39G00054, AA39G00275, AA39G00276, AA39G00325, AA39G00327,
AA39G00362, AA39G00491, AA39G00544, AA39G00548, AA39G00795, AA3G00111, AA3G00161, AA3G00189, AA3G00268, AA3G00269, AA40G00063, AA40G00085, AA40G00086, AA40G00101, AA40G00176, AA40G00205, AA40G00206, AA40G00442, AA40G00456, AA40G00579, AA40G00582, AA420G00007, AA42G00004, AA43G00102, AA44G00137,
AA44G00239, AA44G00306, AA44G00450, AA44G00665, AA44G00668, AA453G00001, AA45G00002, AA46G00111, AA46G00121, AA46G00158, AA488G00001, AA48G00045, AA4G00125, AA4G00126, AA50G00014, AA51G00027, AA52G00004, AA52G00007, AA52G00035, AA53G00001, AA53G00016, AA53G00201, AA53G00315, AA53G00316, AA53G00341,
AA53G00359, AA53G00426, AA53G00483, AA53G00496, AA53G00569, AA53G00570, AA53G00642, AA53G00651, AA53G00683, AA53G00814, AA53G00930, AA53G01029, AA53G01064, AA53G01065, AA53G01067, AA53G01202, AA53G01292, AA53G01293, AA53G01302, AA54G00067, AA54G00094, AA54G00231, AA54G00269, AA55G00022, AA55G00027,
AA55G00037, AA56G00040, AA56G00067, AA56G00073, AA57G00135, AA57G00157, AA57G00210, AA57G00221, AA57G00304, AA57G00463, AA58G00028, AA5G00079, AA5G00163, AA5G00213, AA5G00285, AA60G00148, AA60G00206, AA60G00254, AA61G00117, AA61G00118, AA61G00128, AA61G00130, AA61G00391, AA61G00605, AA62G00013,
AA62G00058, AA633G00001, AA63G00039, AA63G00040, AA654G00002, AA65G00022, AA65G00031, AA65G00052, AA65G00080, AA65G00093, AA65G00191, AA65G00235, AA65G00286, AA65G00360, AA65G00362, AA67G00017, AA68G00020, AA6G00026, AA6G00189, AA6G00192, AA6G00257, AA6G00278, AA70G00037, AA711G00001, AA71G00009,
AA75G00002, AA76G00023, AA78G00039, AA79G00040, AA7G00047, AA7G00075, AA7G00078, AA7G00092, AA7G00104, AA819G00001, AA81G00019, AA81G00040, AA87G00173, AA887G00001, AA8G00040, AA8G00222, AA8G00245, AA8G00269, AA8G00325, AA93G00014, AA93G00024, AA93G00062, AA93G00063, AA93G00088, AA93G00130,
AA93G00148, AA96G00078, AA96G00080, AA98G00020, AA9G00092, AA9G00196, AA9G00197
